L-cysteine biosynthesis in Pontibacter lucknowensis

Class: Amino-acid biosynthesis. Proteins placed by automatic annotation (unreviewed entries).

Sub-pathway: L-cysteine from L-serine
Step 2 of 2: cysteine synthase (EC 2.5.1.47). Genes: SAMN05421545_3498 (A0A1N7AQP3)
  O-acetyl-L-serine + hydrogen sulfide = L-cysteine + acetate [RHEA:14829]
